Pathway: mTOR signaling pathway - Tetraodon nigroviridis (spotted green pufferfish)
KEGG pathway tng04150
Organism: Tetraodon nigroviridis (spotted green pufferfish) (Eukaryotes > Animals > Fishes > other Teleostei)
The steps and any description are KEGG's general ones. This genome's genes are matched to them by orthology.
Only part of this genome's gene assignments is listed here.
Class: Environmental Information Processing > Signal transduction

The mammalian (mechanistic) target of rapamycin (mTOR) is a highly conserved serine/threonine protein kinase, which exists in two complexes termed mTOR complex 1 (mTORC1) and 2 (mTORC2). mTORC1 contains mTOR, Raptor, PRAS40, Deptor, mLST8, Tel2 and Tti1. mTORC1 is activated by the presence of growth factors, amino acids, energy status, stress and oxygen levels to regulate several biological processes, including lipid metabolism, autophagy, protein synthesis and ribosome biogenesis. On the other hand, mTORC2, which consists of mTOR, mSin1, Rictor, Protor, Deptor, mLST8, Tel2 and Tti1, responds to growth factors and controls cytoskeletal organization, metabolism and survival.

[Interactions and regulation (reference wiring, genes placed by orthology)]
L-Arginine inhibits GSTEN00029050G001 [CASTOR1].
GSTEN00029050G001 [CASTOR1] inhibits GSTEN00021948G001 [MIOS] group (GSTEN00021948G001 [MIOS], GSTEN00024910G001 [SEH1], GSTEN00024069G001 [WDR24], GSTEN00003518G001 [WDR59], GSTEN00003877G001 [SEC13]).
GSTEN00021948G001 [MIOS] group inhibits GSTEN00034614G001 [DEPDC5]/GSTEN00027527G001 [NPRL2]/GSTEN00034401G001 [NPRL3].
GSTEN00034614G001 [DEPDC5]/GSTEN00027527G001 [NPRL2]/GSTEN00034401G001 [NPRL3] inhibits GSTEN00022210G001 [RRAGA_B].
GSTEN00022210G001 [RRAGA_B] binds GSTEN00007960G001 [RRAGC_D]/GSTEN00011618G001 [RRAGC_D]/GSTEN00015778G001 [RRAGC_D].
GSTEN00003512G001 [SLC7A5]/GSTEN00010371G001 [SLC7A5] binds GSTEN00024382G001 [SLC3A2].
AMP activates GSTEN00012912G001 [PRKAA]/GSTEN00014369G001 [PRKAA].
GSTEN00012912G001 [PRKAA]/GSTEN00014369G001 [PRKAA] activates the complex of GSTEN00001765G001 [TSC1] group (GSTEN00001765G001 [TSC1], GSTEN00006133G001 [TSC1], GSTEN00011449G001 [TSC1], GSTEN00026281G001 [TSC2]) + GSTEN00023157G001 [TBC1D7] by phosphorylation.
GSTEN00012912G001 [PRKAA]/GSTEN00014369G001 [PRKAA] inhibits GSTEN00010448G001 [MTOR] by phosphorylation.
The complex of GSTEN00001765G001 [TSC1] group + GSTEN00023157G001 [TBC1D7] inhibits GSTEN00027260G001 [RHEB].
GSTEN00027260G001 [RHEB] activates GSTEN00010448G001 [MTOR].
GSTEN00010448G001 [MTOR] binds GSTEN00024190G001 [MLST8] and GSTEN00032495G001 [RAPTOR]/GSTEN00032496G001 [RAPTOR].
GSTEN00010448G001 [MTOR] activates GSTEN00025275G001 [CLIP1]/GSTEN00029426G001 [CLIP1], GSTEN00017579G001 [GRB10]/GSTEN00035404G001 [GRB10], GSTEN00008104G001 [LPIN] group (GSTEN00008104G001 [LPIN], GSTEN00030245G001 [LPIN], GSTEN00031782G001 [LPIN], GSTEN00034515G001 [LPIN], GSTEN00034637G001 [LPIN]) and GSTEN00005029G001 [RPS6KB]/GSTEN00021904G001 [RPS6KB]/GSTEN00033024G001 [RPS6KB] by phosphorylation.
GSTEN00010448G001 [MTOR] inhibits GSTEN00011656G001 [ULK1]/GSTEN00026864G001 [ULK2] and GSTEN00024778G001 [EIF4EBP1] by phosphorylation.
GSTEN00024778G001 [EIF4EBP1] inhibits GSTEN00028466G001 [EIF4E].
GSTEN00005029G001 [RPS6KB]/GSTEN00021904G001 [RPS6KB]/GSTEN00033024G001 [RPS6KB] activates GSTEN00013814G001 [EIF4B] and GSTEN00020004G001 [RP-S6e] by phosphorylation.
The complex of GSTEN00028502G001 [STK11] + GSTEN00027820G001 [STRADA]/GSTEN00019610G001 [STRADB] activates GSTEN00012912G001 [PRKAA]/GSTEN00014369G001 [PRKAA] by phosphorylation.
GSTEN00005053G001 [SLC38A9] activates GSTEN00013453G001 [LAMTOR3]/GSTEN00028170G001 [LAMTOR5].
GSTEN00013453G001 [LAMTOR3]/GSTEN00028170G001 [LAMTOR5] activates the complex of GSTEN00022210G001 [RRAGA_B] + GSTEN00007960G001 [RRAGC_D]/GSTEN00011618G001 [RRAGC_D]/GSTEN00015778G001 [RRAGC_D].
The complex of GSTEN00022210G001 [RRAGA_B] + GSTEN00007960G001 [RRAGC_D]/GSTEN00011618G001 [RRAGC_D]/GSTEN00015778G001 [RRAGC_D] activates GSTEN00010448G001 [MTOR].
GSTEN00019034G001 [ATPeV1A] group (GSTEN00019034G001 [ATPeV1A], GSTEN00023887G001 [ATPeV1A], GSTEN00025418G001 [ATPeV1B], GSTEN00009513G001 [ATPeV1C], GSTEN00017401G001 [ATPeV1C], GSTEN00000750G001 [ATPeV1F]) activates GSTEN00013453G001 [LAMTOR3]/GSTEN00028170G001 [LAMTOR5].
GSTEN00011290G001 [RNF152]/GSTEN00016536G001 [RNF152] inhibits GSTEN00022210G001 [RRAGA_B] by ubiquitination.
GSTEN00028019G001 [WNT2]/GSTEN00034446G001 [WNT5]/GSTEN00033287G001 [WNT7] activates the complex of GSTEN00005946G001 [FZD1_7] group (GSTEN00005946G001 [FZD1_7], GSTEN00020086G001 [FZD1_7], GSTEN00022033G001 [FZD2], GSTEN00032839G001 [FZD3], GSTEN00013769G001 [FZD4], GSTEN00010060G001 [FZD5_8], GSTEN00015228G001 [FZD5_8], GSTEN00016595G001 [FZD5_8], GSTEN00015649G001 [FZD6], GSTEN00006192G001 [FZD9_10], GSTEN00010618G001 [FZD9_10]) + GSTEN00005065G001 [LRP5_6]/GSTEN00008363G001 [LRP5_6].
The complex of GSTEN00005946G001 [FZD1_7] group + GSTEN00005065G001 [LRP5_6]/GSTEN00008363G001 [LRP5_6] activates GSTEN00021139G001 [DVL].
GSTEN00021139G001 [DVL] inhibits GSTEN00026022G001 [GSK3B].
GSTEN00026022G001 [GSK3B] activates the complex of GSTEN00001765G001 [TSC1] group + GSTEN00023157G001 [TBC1D7] by phosphorylation.
GSTEN00005946G001 [FZD1_7] group binds GSTEN00005065G001 [LRP5_6]/GSTEN00008363G001 [LRP5_6].
GSTEN00015334G001 [TNFRSF1A] activates GSTEN00029571G001 [IKBKB].
GSTEN00029571G001 [IKBKB] inhibits the complex of GSTEN00001765G001 [TSC1] group + GSTEN00023157G001 [TBC1D7] by phosphorylation.
GSTEN00018313G001 [DEPTOR] inhibits GSTEN00010448G001 [MTOR].
GSTEN00011294G001 [PTEN]/GSTEN00024921G001 [PTEN] inhibits Phosphatidylinositol-3,4,5-trisphosphate by phosphorylation.
Phosphatidylinositol-3,4,5-trisphosphate activates GSTEN00024075G001 [PDPK1].
GSTEN00024075G001 [PDPK1] activates GSTEN00003798G001 [AKT] group (GSTEN00003798G001 [AKT], GSTEN00007800G001 [AKT], GSTEN00009507G001 [AKT], GSTEN00016324G001 [AKT]) by phosphorylation.
GSTEN00003798G001 [AKT] group activates GSTEN00022283G001 [IKBKA]/GSTEN00030651G001 [IKBKA].
GSTEN00003798G001 [AKT] group inhibits GSTEN00000150G001 [AKT1S1]/GSTEN00011661G001 [AKT1S1] and the complex of GSTEN00001765G001 [TSC1] group + GSTEN00023157G001 [TBC1D7] by phosphorylation.
GSTEN00000150G001 [AKT1S1]/GSTEN00011661G001 [AKT1S1] inhibits GSTEN00032495G001 [RAPTOR]/GSTEN00032496G001 [RAPTOR] and GSTEN00010448G001 [MTOR].
GSTEN00022283G001 [IKBKA]/GSTEN00030651G001 [IKBKA] activates GSTEN00010448G001 [MTOR] by phosphorylation.
GSTEN00010448G001 [MTOR] binds GSTEN00010509G001 [RICTOR].
GSTEN00010448G001 [MTOR] activates GSTEN00002215G001 [RHOA] group (GSTEN00002215G001 [RHOA], GSTEN00011459G001 [RHOA], GSTEN00027366G001 [RHOA], GSTEN00027973G001 [RHOA]), GSTEN00009847G001 [PRKCB]/GSTEN00021867G001 [PRKCB]/GSTEN00015420G001 [PRKCG] and GSTEN00030273G001 [SGK1]/GSTEN00034014G001 [SGK1] by phosphorylation.
GSTEN00010509G001 [RICTOR] binds GSTEN00004598G001 [MAPKAP1] and GSTEN00003740G001 [PRR5]/GSTEN00022756G001 [PRR5].
GSTEN00023793G001 [IGF1]/GSTEN00008749G001 [INS]/GSTEN00014675G001 [INS] activates GSTEN00022424G001 [IGF1R] group (GSTEN00022424G001 [IGF1R], GSTEN00035595G001 [IGF1R], GSTEN00027765G001 [INSR], GSTEN00028880G001 [INSR]).
GSTEN00022424G001 [IGF1R] group activates GSTEN00006471G001 [GRB2] and GSTEN00022133G001 [IRS1].
GSTEN00006471G001 [GRB2] activates GSTEN00008944G001 [SOS]/GSTEN00018287G001 [SOS]/GSTEN00035791G001 [SOS].
GSTEN00008944G001 [SOS]/GSTEN00018287G001 [SOS]/GSTEN00035791G001 [SOS] activates GSTEN00003165G001 [HRAS]/GSTEN00021499G001 [HRAS]/GSTEN00022812G001 [KRAS].
GSTEN00003165G001 [HRAS]/GSTEN00021499G001 [HRAS]/GSTEN00022812G001 [KRAS] activates GSTEN00013902G001 [BRAF]/GSTEN00023725G001 [RAF1].
GSTEN00013902G001 [BRAF]/GSTEN00023725G001 [RAF1] activates GSTEN00016020G001 [MAP2K1]/GSTEN00004843G001 [MAP2K2] by phosphorylation.
GSTEN00016020G001 [MAP2K1]/GSTEN00004843G001 [MAP2K2] activates GSTEN00021811G001 [ERK]/GSTEN00028566G001 [ERK] by phosphorylation.
GSTEN00021811G001 [ERK]/GSTEN00028566G001 [ERK] activates GSTEN00025809G001 [RPS6KA]/GSTEN00029331G001 [RPS6KA]/GSTEN00032087G001 [RPS6KA] by phosphorylation.
GSTEN00021811G001 [ERK]/GSTEN00028566G001 [ERK] inhibits the complex of GSTEN00001765G001 [TSC1] group + GSTEN00023157G001 [TBC1D7] by phosphorylation.
GSTEN00025809G001 [RPS6KA]/GSTEN00029331G001 [RPS6KA]/GSTEN00032087G001 [RPS6KA] inhibits the complex of GSTEN00001765G001 [TSC1] group + GSTEN00023157G001 [TBC1D7] by phosphorylation.
GSTEN00022133G001 [IRS1] activates GSTEN00004055G001 [PIK3CA_B_D] group (GSTEN00004055G001 [PIK3CA_B_D], GSTEN00006075G001 [PIK3CA_B_D], GSTEN00013008G001 [PIK3CA_B_D], GSTEN00014961G001 [PIK3CA_B_D], GSTEN00026768G001 [PIK3CA_B_D], GSTEN00028231G001 [PIK3CA_B_D], GSTEN00006495G001 [PIK3R1_2_3], GSTEN00013350G001 [PIK3R1_2_3], GSTEN00019317G001 [PIK3R1_2_3], GSTEN00020914G001 [PIK3R1_2_3], GSTEN00034908G001 [PIK3R1_2_3]) by phosphorylation.
GSTEN00004055G001 [PIK3CA_B_D] group activates Phosphatidylinositol-3,4,5-trisphosphate.
GSTEN00004055G001 [PIK3CA_B_D] group activates GSTEN00010448G001 [MTOR] by phosphorylation.
GSTEN00017579G001 [GRB10]/GSTEN00035404G001 [GRB10] inhibits GSTEN00022424G001 [IGF1R] group.
GSTEN00005029G001 [RPS6KB]/GSTEN00021904G001 [RPS6KB]/GSTEN00033024G001 [RPS6KB] inhibits GSTEN00022133G001 [IRS1] by phosphorylation.

[Genes]
GSTEN00028019G001: unnamed protein product [K00182]
GSTEN00034446G001: unnamed protein product [K00444]
GSTEN00033287G001: unnamed protein product [K00572]
GSTEN00004055G001: unnamed protein product [K00922; EC 2.7.1.153]
GSTEN00006075G001: unnamed protein product [K00922; EC 2.7.1.153]
GSTEN00013008G001: unnamed protein product [K00922; EC 2.7.1.153]
GSTEN00014961G001: unnamed protein product [K00922; EC 2.7.1.153]
GSTEN00026768G001: unnamed protein product [K00922; EC 2.7.1.153]
GSTEN00028231G001: unnamed protein product [K00922; EC 2.7.1.153]
GSTEN00011294G001: unnamed protein product [K01110; EC 3.1.3.16, 3.1.3.48, 3.1.3.67]
GSTEN00024921G001: unnamed protein product [K01110; EC 3.1.3.16, 3.1.3.48, 3.1.3.67]
GSTEN00019034G001: unnamed protein product [K02145; EC 7.1.2.2]
GSTEN00023887G001: unnamed protein product [K02145; EC 7.1.2.2]
GSTEN00025418G001: unnamed protein product [K02147]
GSTEN00009513G001: unnamed protein product [K02148]
GSTEN00017401G001: unnamed protein product [K02148]
GSTEN00000750G001: unnamed protein product [K02151]
GSTEN00022033G001: unnamed protein product [K02235]
GSTEN00032839G001: unnamed protein product [K02329]
GSTEN00021139G001: unnamed protein product [K02353]
GSTEN00013769G001: unnamed protein product [K02354]
GSTEN00010060G001: unnamed protein product [K02375]
GSTEN00015228G001: unnamed protein product [K02375]
GSTEN00016595G001: unnamed protein product [K02375]
GSTEN00015649G001: unnamed protein product [K02376]
GSTEN00005946G001: unnamed protein product [K02432]
GSTEN00020086G001: unnamed protein product [K02432]
GSTEN00006495G001: unnamed protein product [K02649]
GSTEN00013350G001: unnamed protein product [K02649]
GSTEN00019317G001: unnamed protein product [K02649]
GSTEN00020914G001: unnamed protein product [K02649]
GSTEN00034908G001: unnamed protein product [K02649]
GSTEN00003165G001: unnamed protein product [K02833]
GSTEN00021499G001: unnamed protein product [K02833]
GSTEN00006192G001: unnamed protein product [K02842]
GSTEN00010618G001: unnamed protein product [K02842]
GSTEN00020004G001: unnamed protein product [K02991]
GSTEN00005065G001: unnamed protein product [K03068]
GSTEN00008363G001: unnamed protein product [K03068]
GSTEN00026022G001: unnamed protein product [K03083; EC 2.7.11.26]
GSTEN00008944G001: unnamed protein product [K03099]
GSTEN00018287G001: unnamed protein product [K03099]
GSTEN00035791G001: unnamed protein product [K03099]
GSTEN00015334G001: unnamed protein product [K03158]
GSTEN00013814G001: unnamed protein product [K03258]
GSTEN00028466G001: unnamed protein product [K03259]
GSTEN00006471G001: unnamed protein product [K04364]
GSTEN00013902G001: unnamed protein product [K04365; EC 2.7.11.1]
GSTEN00023725G001: unnamed protein product [K04366; EC 2.7.11.1]
GSTEN00016020G001: unnamed protein product [K04368; EC 2.7.12.2]
GSTEN00004843G001: unnamed protein product [K04369; EC 2.7.12.2]
GSTEN00013453G001: unnamed protein product [K04370]
GSTEN00021811G001: unnamed protein product [K04371; EC 2.7.11.24]
GSTEN00028566G001: unnamed protein product [K04371; EC 2.7.11.24]
GSTEN00025809G001: unnamed protein product [K04373; EC 2.7.11.1]
GSTEN00029331G001: unnamed protein product [K04373; EC 2.7.11.1]
GSTEN00032087G001: unnamed protein product [K04373; EC 2.7.11.1]
GSTEN00003798G001: unnamed protein product [K04456; EC 2.7.11.1]
GSTEN00007800G001: unnamed protein product [K04456; EC 2.7.11.1]
GSTEN00009507G001: unnamed protein product [K04456; EC 2.7.11.1]
GSTEN00016324G001: unnamed protein product [K04456; EC 2.7.11.1]
GSTEN00022283G001: unnamed protein product [K04467; EC 2.7.11.10]
GSTEN00030651G001: unnamed protein product [K04467; EC 2.7.11.10]
GSTEN00002215G001: unnamed protein product [K04513]
GSTEN00011459G001: unnamed protein product [K04513]
GSTEN00027366G001: unnamed protein product [K04513]
GSTEN00027973G001: unnamed protein product [K04513]
GSTEN00008749G001: unnamed protein product [K04526]
GSTEN00014675G001: unnamed protein product [K04526]
GSTEN00027765G001: unnamed protein product [K04527; EC 2.7.10.1]
GSTEN00028880G001: unnamed protein product [K04527; EC 2.7.10.1]
GSTEN00005029G001: unnamed protein product [K04688; EC 2.7.11.1]
GSTEN00021904G001: unnamed protein product [K04688; EC 2.7.11.1]
GSTEN00033024G001: unnamed protein product [K04688; EC 2.7.11.1]
GSTEN00022424G001: unnamed protein product [K05087; EC 2.7.10.1]
GSTEN00035595G001: unnamed protein product [K05087; EC 2.7.10.1]
GSTEN00023793G001: unnamed protein product [K05459]
GSTEN00024075G001: unnamed protein product [K06276; EC 2.7.11.1]
GSTEN00024382G001: unnamed protein product [K06519]
GSTEN00012912G001: unnamed protein product [K07198; EC 2.7.11.31]
GSTEN00014369G001: unnamed protein product [K07198; EC 2.7.11.31]
GSTEN00010448G001: unnamed protein product [K07203; EC 2.7.11.1]
GSTEN00032495G001: unnamed protein product [K07204]
GSTEN00032496G001: unnamed protein product [K07204]
GSTEN00024778G001: unnamed protein product [K07205]
GSTEN00001765G001: unnamed protein product [K07206]
GSTEN00006133G001: unnamed protein product [K07206]
GSTEN00011449G001: unnamed protein product [K07206]
GSTEN00026281G001: unnamed protein product [K07207]
GSTEN00027260G001: unnamed protein product [K07208]
GSTEN00029571G001: unnamed protein product [K07209; EC 2.7.11.10]
GSTEN00028502G001: unnamed protein product [K07298; EC 2.7.11.1]
GSTEN00022812G001: unnamed protein product [K07827]
GSTEN00024190G001: unnamed protein product [K08266]
GSTEN00010509G001: unnamed protein product [K08267]
GSTEN00026864G001: unnamed protein product [K08269; EC 2.7.11.1]
GSTEN00027820G001: unnamed protein product [K08271]
GSTEN00025275G001: unnamed protein product [K10421]
GSTEN00029426G001: unnamed protein product [K10421]
GSTEN00030273G001: unnamed protein product [K13302; EC 2.7.11.1]
GSTEN00034014G001: unnamed protein product [K13302; EC 2.7.11.1]
GSTEN00003512G001: unnamed protein product [K13780]
GSTEN00010371G001: unnamed protein product [K13780]
GSTEN00003877G001: unnamed protein product [K14004]
GSTEN00024910G001: unnamed protein product [K14299]
GSTEN00005053G001: unnamed protein product [K14995]
GSTEN00011290G001: unnamed protein product [K15705; EC 2.3.2.27]
GSTEN00016536G001: unnamed protein product [K15705; EC 2.3.2.27]
GSTEN00008104G001: unnamed protein product [K15728; EC 3.1.3.4]
GSTEN00030245G001: unnamed protein product [K15728; EC 3.1.3.4]
GSTEN00031782G001: unnamed protein product [K15728; EC 3.1.3.4]
GSTEN00034515G001: unnamed protein product [K15728; EC 3.1.3.4]
GSTEN00034637G001: unnamed protein product [K15728; EC 3.1.3.4]
GSTEN00022133G001: unnamed protein product [K16172]
GSTEN00000150G001: unnamed protein product [K16184]
GSTEN00011661G001: unnamed protein product [K16184]
GSTEN00022210G001: unnamed protein product [K16185]
GSTEN00007960G001: unnamed protein product [K16186]
GSTEN00011618G001: unnamed protein product [K16186]
GSTEN00015778G001: unnamed protein product [K16186]
GSTEN00028170G001: unnamed protein product [K16344]
GSTEN00019610G001: unnamed protein product [K17532]
GSTEN00009847G001: unnamed protein product [K19662; EC 2.7.11.13]
GSTEN00021867G001: unnamed protein product [K19662; EC 2.7.11.13]
GSTEN00015420G001: unnamed protein product [K19663; EC 2.7.11.13]
GSTEN00017579G001: unnamed protein product [K20064]
GSTEN00035404G001: unnamed protein product [K20064]
GSTEN00023157G001: unnamed protein product [K20396]
GSTEN00018313G001: unnamed protein product [K20402]
GSTEN00034614G001: unnamed protein product [K20404]
GSTEN00027527G001: unnamed protein product [K20405]
GSTEN00034401G001: unnamed protein product [K20406]
GSTEN00021948G001: unnamed protein product [K20407]
GSTEN00024069G001: unnamed protein product [K20408]
GSTEN00003518G001: unnamed protein product [K20409]
GSTEN00004598G001: unnamed protein product [K20410]
GSTEN00003740G001: unnamed protein product [K20411]
GSTEN00022756G001: unnamed protein product [K20411]
GSTEN00011656G001: unnamed protein product [K21357; EC 2.7.11.1]
GSTEN00029050G001: unnamed protein product [K23080]
